A KEGG organism pathway
Organism: Microbulbifer aggregans (Prokaryotes > Bacteria > other Gammaproteobacteria > Microbulbifer)
The steps and any description are KEGG's general ones. This genome's genes are matched to them by orthology.

Reactions
* di-trans,poly-cis-Undecaprenyl diphosphate => di-trans,poly-cis-Undecaprenyl phosphate. di-trans,poly-cis-Undecaprenyl diphosphate + H2O <=> di-trans,poly-cis-Undecaprenyl phosphate + Orthophosphate (R05627, EC 3.6.1.27). Catalysed by undecaprenyl-diphosphatase: uppP (AUP74_03082); undecaprenyl-diphosphatase: AUP74_03208.
* N-Acetyl-alpha-D-glucosaminyl-diphospho-ditrans,octacis-undecaprenol + UDP-N-acetyl-D-mannosamine => N-Acetyl-beta-D-mannosaminyl-(1->4)-N-acetyl-alpha-D-glucosaminyl-diphospho-ditrans,octacis-undecaprenol. UDP-N-acetyl-D-mannosamine + N-Acetyl-alpha-D-glucosaminyl-diphospho-ditrans,octacis-undecaprenol <=> N-Acetyl-beta-D-mannosaminyl-(1->4)-N-acetyl-alpha-D-glucosaminyl-diphospho-ditrans,octacis-undecaprenol + UDP (R06129, EC 2.4.1.187). Catalysed by N-acetylglucosaminyldiphosphoundecaprenol N-acetyl-beta-D-mannosaminyltransferase: tagA (AUP74_01799).
* UDP-N-acetyl-alpha-D-glucosamine => UDP-2-acetamido-4-dehydro-2,6-dideoxyglucose. UDP-N-acetyl-alpha-D-glucosamine <=> UDP-2-acetamido-4-dehydro-2,6-dideoxyglucose + H2O (R10266, EC 4.2.1.135). Catalysed by UDP-N-acetylglucosamine 4,6-dehydratase: pglF (AUP74_02973).
* UDP-D-glucose + 1,2-Diacyl-sn-glycerol => alpha-Glc-DAG. UDP-D-glucose + 1,2-Diacyl-sn-glycerol <=> UDP + alpha-Glc-DAG (R12902, EC 2.4.1.337). Catalysed by 1,2-diacylglycerol 3-alpha-glucosyltransferase: mgs (AUP74_02649).

The pathway described above: Teichoic acid biosynthesis - Microbulbifer aggregans
KEGG pathway micc00552
Class: Metabolism > Glycan biosynthesis and metabolism
